L-isoleucine biosynthesis in Pectinatus brassicae

Class: Amino-acid biosynthesis. Proteins placed by automatic annotation (unreviewed entries).

Sub-pathway: L-isoleucine from 2-oxobutanoate
Step 1 of 4: acetolactate synthase (EC 2.2.1.6). Genes: HNR32_000240 (A0A840UDF2), HNR32_000241 (A0A840UHV2), HNR32_000237 (A0A840UQ32), HNR32_000238 (A0A840UQL2)
  2 pyruvate + H(+) = (2S)-2-acetolactate + CO2 [RHEA:25249]
Step 2 of 4: ketol-acid reductoisomerase (NADP(+)) (EC 1.1.1.86); ketol-acid reductoisomerase [NAD(P)(+)] (EC 1.1.1.383). Genes: ilvC (HNR32_000239, A0A840URE9)
  (2R)-2,3-dihydroxy-3-methylbutanoate + NADP(+) = (2S)-2-acetolactate + NADPH + H(+) [RHEA:22068]
  (2R,3R)-2,3-dihydroxy-3-methylpentanoate + NADP(+) = (S)-2-ethyl-2-hydroxy-3-oxobutanoate + NADPH + H(+) [RHEA:13493]
Step 3 of 4: dihydroxy-acid dehydratase (EC 4.2.1.9). Genes: ilvD (HNR32_000322, A0A840UKH2)
  (2R,3R)-2,3-dihydroxy-3-methylpentanoate = (S)-3-methyl-2-oxopentanoate + H2O [RHEA:27694]
  (2R)-2,3-dihydroxy-3-methylbutanoate = 3-methyl-2-oxobutanoate + H2O [RHEA:24809]
Step 4 of 4: branched-chain-amino-acid transaminase (EC 2.6.1.42). Genes: HNR32_001132 (A0A840UMS3)
  L-isoleucine + 2-oxoglutarate = (S)-3-methyl-2-oxopentanoate + L-glutamate [RHEA:24801]
  L-valine + 2-oxoglutarate = 3-methyl-2-oxobutanoate + L-glutamate [RHEA:24813]
  L-leucine + 2-oxoglutarate = 4-methyl-2-oxopentanoate + L-glutamate [RHEA:18321]
